Organism: Acidipropionibacterium virtanenii. Proteins placed by automatic annotation (unreviewed entries).

Sub-pathway: (R,R)-butane-2,3-diol from pyruvate
Step 2 of 3: acetolactate decarboxylase (EC 4.1.1.5). Genes: alsD (JS278_02599, A0A344UWT9)
  (2S)-2-acetolactate + H(+) = (R)-acetoin + CO2 [RHEA:21580]

Pathway: (R,R)-butane-2,3-diol biosynthesis (polyol metabolism) in Acidipropionibacterium virtanenii.
